Pathway: O-Antigen nucleotide sugar biosynthesis - Microbacterium foliorum
KEGG pathway mfol00541
Organism: Microbacterium foliorum (Prokaryotes > Bacteria > Actinomycetota > Microbacterium)
Genes are placed on KEGG's reference pathway by orthology. The organism may not use every step.
Class: Metabolism > Glycan biosynthesis and metabolism

dTDP-L-Rha biosynthesis, Glc-1P => dTDP-L-Rha (module M00793, complete in this genome):
1) D-Glucose 1-phosphate => dTDP-glucose. dTTP + D-Glucose 1-phosphate <=> Diphosphate + dTDP-glucose (R02328, EC 2.7.7.24). Catalysed by glucose-1-phosphate thymidylyltransferase: rfbA (DXT68_06050).
2) dTDP-glucose => dTDP-4-oxo-6-deoxy-D-glucose. dTDP-glucose <=> dTDP-4-oxo-6-deoxy-D-glucose + H2O (R06513, EC 4.2.1.46). Catalysed by dTDP-glucose 4,6-dehydratase: rfbB (DXT68_06055).
3) dTDP-4-oxo-6-deoxy-D-glucose <=> dTDP-4-dehydro-beta-L-rhamnose (R06514, EC 5.1.3.13). Catalysed by dTDP-4-dehydrorhamnose 3,5-epimerase/reductase: DXT68_06060.
4) dTDP-4-dehydro-beta-L-rhamnose => dTDP-L-rhamnose. dTDP-L-rhamnose + NADP+ <=> dTDP-4-dehydro-beta-L-rhamnose + NADPH + H+ (R02777, EC 1.1.1.133). Catalysed by dTDP-4-dehydrorhamnose 3,5-epimerase/reductase: DXT68_06060.

Further reactions:
* UDP-glucose => UDP-glucuronate. UDP-glucose + H2O + 2 NAD+ <=> UDP-glucuronate + 2 NADH + 2 H+ (R00286, EC 1.1.1.22). Catalysed by UDPglucose 6-dehydrogenase: DXT68_06970.
* N-Acetyl-D-mannosamine 6-phosphate <=> N-Acetylneuraminate 9-phosphate. N-Acetylneuraminate 9-phosphate + Orthophosphate <=> N-Acetyl-D-mannosamine 6-phosphate + Phosphoenolpyruvate + H2O (R04435, EC 2.5.1.56). Catalysed by N-acetylneuraminate synthase: DXT68_13545.
* N-Acetyl-D-mannosamine => N-Acetylneuraminate. N-Acetylneuraminate + Orthophosphate <=> N-Acetyl-D-mannosamine + Phosphoenolpyruvate + H2O (R01804, EC 2.5.1.56). Catalysed by N-acetylneuraminate synthase: DXT68_13545.
* D-Mannose 1-phosphate <=> GDP-mannose. GTP + D-Mannose 1-phosphate <=> Diphosphate + GDP-mannose (R00885, EC 2.7.7.13). Catalysed by mannose-1-phosphate guanylyltransferase: DXT68_11485.
* D-Glucose 1-phosphate <=> UDP-glucose. UTP + D-Glucose 1-phosphate <=> Diphosphate + UDP-glucose (R00289, EC 2.7.7.9). Catalysed by UTP--glucose-1-phosphate uridylyltransferase: galU (DXT68_12145).
* N-Acetyl-alpha-D-glucosamine 1-phosphate => UDP-N-acetyl-alpha-D-glucosamine. UTP + N-Acetyl-alpha-D-glucosamine 1-phosphate <=> Diphosphate + UDP-N-acetyl-alpha-D-glucosamine (R00416, EC 2.7.7.23). Catalysed by bifunctional UDP-N-acetylglucosamine pyrophosphorylase / glucosamine-1-phosphate N-acetyltransferase: DXT68_11580.

Other genes on the map:
* galE (DXT68_14595): UDP-glucose 4-epimerase GalE [K01784; EC 5.1.3.2]
* glf (DXT68_06075): UDP-galactopyranose mutase [K01854; EC 5.4.99.9]
* manA (DXT68_06120): mannose-6-phosphate isomerase, class I [K01809; EC 5.3.1.8]
* DXT68_04500: carbohydrate kinase [K01809; EC 5.3.1.8]
* DXT68_11390: phospho-sugar mutase [K01840; EC 5.4.2.8]

Modules complete in this genome:
* dTDP-L-Rha biosynthesis, Glc-1P => dTDP-L-Rha (M00793)
